Nucleotide sugar metabolism in Salmonella enterica subsp enterica serovar Agona str 01 O 05
Subsystem of AGORA2 Salmonella enterica subsp enterica serovar Agona str 01 O 05, a genome-scale metabolic model of Salmonella enterica subsp enterica serovar Agona str 01 O 05, version 2.01. It holds 6 reactions and 14 genes.

- D-Glucose 1-phosphate + GTP + proton => GDP-glucose + Diphosphate in the cytosol. GTP:alpha-D-glucose-1-phosphate guanylyltransferase, encoded by WP_000011576.1 or SA01_RS18915.
- CDP-3,6-dideoxy-D-glucose <=> CDP-3,6-dideoxy-D-mannose in the cytosol. CDP-3,6-dideoxy-D-glucose 2-epimerase, encoded by SA01_RS24310.
- ADP + D-Glucose 1-phosphate + proton <=> ADP alpha-D-glucoside(2-) + hydrogenphosphate in the cytosol. ADP:glucose-1-phosphate adenylyltransferase, encoded by WP_001092269.1.
- dTTP + D-Glucose 1-phosphate + proton => dTDP-glucose(2-) + Diphosphate in the cytosol. Glucose-1-Phosphate Thymidylyltransferase (EC 2.7.7.24), encoded by WP_000857531.1 or WP_000676080.1 or SA01_RS24325 or SA01_RS20430.
- dTDP-glucose(2-) => dTDP-4-dehydro-6-deoxy-alpha-D-glucose(2-) + Water in the cytosol. DTDPglucose 4, 6-Dehydratase (EC 4.2.1.46), encoded by WP_000822143.1 or SA01_RS24320 or SA01_RS20420 or WP_000697849.1.
- ATP + alpha-D-Ribose 5-phosphate <=> ADP + proton + D-Ribose 1,5-bisphosphate in the cytosol. ATP:D-ribose-5-phosphate 1-phosphotransferase, encoded by SA01_RS17080 or WP_000068097.1.